EMBL GEMs Photobacterium marinum AK15: Transport, Inner Membrane (part 2 of 2)
Organism: Photobacterium marinum AK15
182 reactions and 114 genes.
The model file names no subsystems; reactions are grouped by the subsystem or pathway that their identifiers have in BiGG, VMH, KEGG or MetaCyc, so a group may be only a fragment of its pathway.

- Methanol [periplasm] ⇌ Methanol [cytosol]. Methanol reversible transport via diffusion (periplasm), spontaneous (no gene).
- ATP [cytosol] + H2O [cytosol] + L-Methionine [periplasm] → ADP [cytosol] + H+ [cytosol] + L-Methionine [cytosol] + Phosphate [cytosol]. L-methionine transport via ABC system (periplasm), encoded by (WP_007470233.1 and WP_007470235.1) or (WP_007470233.1 and WP_007470235.1 and WP_007470237.1).
- ATP [cytosol] + H2O [cytosol] + Methanesulfonate [periplasm] → ADP [cytosol] + H+ [cytosol] + Methanesulfonate [cytosol] + Phosphate [cytosol]. Methanesulfonate transport via ABC system (periplasm), no gene assigned.
- Nitrogen [periplasm] ⇌ Nitrogen [cytosol]. Nitrogen exchange, diffusion (periplasm), no gene assigned.
- Nicotinate [periplasm] → Nicotinate [cytosol]. Nicotinic acid uptake (periplasm), no gene assigned.
- Potassium [cytosol] + Ammonium [periplasm] → Ammonium [cytosol] + Potassium [periplasm]. Ammonium transport out via K+ antiport (periplasm), encoded by WP_007464629.1.
- NMN [periplasm] → NMN [cytosol]. NMN permease (periplasm), encoded by WP_007463659.1.
- ATP [cytosol] + H2O [cytosol] + 1,2-didodecanoyl-sn-glycerol 3-phosphate [cytosol] → ADP [cytosol] + H+ [cytosol] + Phosphate [cytosol] + 1,2-didodecanoyl-sn-glycerol 3-phosphate [periplasm]. Phosphatidate transport via ABC system (n-C12:0, periplasm), encoded by WP_007463931.1 or WP_036798409.1.
- ATP [cytosol] + H2O [cytosol] + 1,2-ditetradecanoyl-sn-glycerol 3-phosphate [cytosol] → ADP [cytosol] + H+ [cytosol] + Phosphate [cytosol] + 1,2-ditetradecanoyl-sn-glycerol 3-phosphate [periplasm]. Phosphatidate transport via ABC system (n-C14:0, periplasm), encoded by WP_007463931.1 or WP_036798409.1.
- ATP [cytosol] + H2O [cytosol] + 1,2-ditetradec-7-enoyl-sn-glycerol 3-phosphate [cytosol] → ADP [cytosol] + H+ [cytosol] + Phosphate [cytosol] + 1,2-ditetradec-7-enoyl-sn-glycerol 3-phosphate [periplasm]. Phosphatidate transport via ABC system (n-C14:1, periplasm), encoded by WP_007463931.1 or WP_036798409.1.
- ATP [cytosol] + H2O [cytosol] + 1,2-dihexadecanoyl-sn-glycerol 3-phosphate [cytosol] → ADP [cytosol] + H+ [cytosol] + Phosphate [cytosol] + 1,2-dihexadecanoyl-sn-glycerol 3-phosphate [periplasm]. Phosphatidate transport via ABC system (n-C16:0, periplasm), encoded by WP_007463931.1 or WP_036798409.1.
- ATP [cytosol] + H2O [cytosol] + 1,2-dihexadec-9-enoyl-sn-glycerol 3-phosphate [cytosol] → ADP [cytosol] + H+ [cytosol] + Phosphate [cytosol] + 1,2-dihexadec-9-enoyl-sn-glycerol 3-phosphate [periplasm]. Phosphatidate transport via ABC system (n-C16:1, periplasm), encoded by WP_007463931.1 or WP_036798409.1.
- ATP [cytosol] + H2O [cytosol] + 1,2-dioctadecanoyl-sn-glycerol 3-phosphate [cytosol] → ADP [cytosol] + H+ [cytosol] + Phosphate [cytosol] + 1,2-dioctadecanoyl-sn-glycerol 3-phosphate [periplasm]. Phosphatidate transport via ABC system (n-C18:0, periplasm), encoded by WP_007463931.1 or WP_036798409.1.
- ATP [cytosol] + H2O [cytosol] + 1,2-dioctadec-11-enoyl-sn-glycerol 3-phosphate [cytosol] → ADP [cytosol] + H+ [cytosol] + Phosphate [cytosol] + 1,2-dioctadec-11-enoyl-sn-glycerol 3-phosphate [periplasm]. Phosphatidate transport via ABC system (n-C18:1, periplasm), encoded by WP_007463931.1 or WP_036798409.1.
- ATP [cytosol] + H2O [cytosol] + Phosphatidylethanolamine (didodecanoyl, n-C12:0) [cytosol] → ADP [cytosol] + H+ [cytosol] + Phosphate [cytosol] + Phosphatidylethanolamine (didodecanoyl, n-C12:0) [periplasm]. Phosphatidylethanolamine transport via ABC system (n-C12:0, periplasm), encoded by WP_007463931.1 or WP_036798409.1.
- ATP [cytosol] + H2O [cytosol] + Phosphatidylethanolamine (ditetradecanoyl, n-C14:0) [cytosol] → ADP [cytosol] + H+ [cytosol] + Phosphate [cytosol] + Phosphatidylethanolamine (ditetradecanoyl, n-C14:0) [periplasm]. Phosphatidylethanolamine transport via ABC system (n-C14:0, periplasm), encoded by WP_007463931.1 or WP_036798409.1.
- ATP [cytosol] + H2O [cytosol] + Phosphatidylethanolamine (ditetradec-7-enoyl, n-C14:1) [cytosol] → ADP [cytosol] + H+ [cytosol] + Phosphate [cytosol] + Phosphatidylethanolamine (ditetradec-7-enoyl, n-C14:1) [periplasm]. Phosphatidylethanolamine transport via ABC system (n-C14:1, periplasm), encoded by WP_007463931.1 or WP_036798409.1.
- ATP [cytosol] + H2O [cytosol] + Phosphatidylethanolamine (dihexadecanoyl, n-C16:0) [cytosol] → ADP [cytosol] + H+ [cytosol] + Phosphate [cytosol] + Phosphatidylethanolamine (dihexadecanoyl, n-C16:0) [periplasm]. Phosphatidylethanolamine transport via ABC system (n-C16:0, periplasm), encoded by WP_007463931.1 or WP_036798409.1.
- ATP [cytosol] + H2O [cytosol] + Phosphatidylethanolamine (dihexadec-9enoyl, n-C16:1) [cytosol] → ADP [cytosol] + H+ [cytosol] + Phosphate [cytosol] + Phosphatidylethanolamine (dihexadec-9enoyl, n-C16:1) [periplasm]. Phosphatidylethanolamine transport via ABC system (n-C16:1, periplasm), encoded by WP_007463931.1 or WP_036798409.1.
- ATP [cytosol] + H2O [cytosol] + Phosphatidylethanolamine (dioctadecanoyl, n-C18:0) [cytosol] → ADP [cytosol] + H+ [cytosol] + Phosphate [cytosol] + Phosphatidylethanolamine (dioctadecanoyl, n-C18:0) [periplasm]. Phosphatidylethanolamine transport via ABC system (n-C18:0, periplasm), encoded by WP_007463931.1 or WP_036798409.1.
- ATP [cytosol] + H2O [cytosol] + Phosphatidylethanolamine (dioctadec-11-enoyl, n-C18:1) [cytosol] → ADP [cytosol] + H+ [cytosol] + Phosphate [cytosol] + Phosphatidylethanolamine (dioctadec-11-enoyl, n-C18:1) [periplasm]. Phosphatidylethanolamine transport via ABC system (n-C18:1, periplasm), encoded by WP_007463931.1 or WP_036798409.1.
- ATP [cytosol] + H2O [cytosol] + Phosphatidylglycerol (didodecanoyl, n-C12:0) [cytosol] → ADP [cytosol] + H+ [cytosol] + Phosphate [cytosol] + Phosphatidylglycerol (didodecanoyl, n-C12:0) [periplasm]. Phosphatidylglycerol transport via ABC system (n-C12:0, periplasm), encoded by WP_007463931.1 or WP_036798409.1.
- ATP [cytosol] + H2O [cytosol] + Phosphatidylglycerol (ditetradecanoyl, n-C14:0) [cytosol] → ADP [cytosol] + H+ [cytosol] + Phosphate [cytosol] + Phosphatidylglycerol (ditetradecanoyl, n-C14:0) [periplasm]. Phosphatidylglycerol transport via ABC system (n-C14:0, periplasm), encoded by WP_007463931.1 or WP_036798409.1.
- ATP [cytosol] + H2O [cytosol] + Phosphatidylglycerol (ditetradec-7-enoyl, n-C14:1) [cytosol] → ADP [cytosol] + H+ [cytosol] + Phosphate [cytosol] + Phosphatidylglycerol (ditetradec-7-enoyl, n-C14:1) [periplasm]. Phosphatidylglycerol transport via ABC system (n-C14:1, periplasm), encoded by WP_007463931.1 or WP_036798409.1.
- ATP [cytosol] + H2O [cytosol] + Phosphatidylglycerol (dihexadecanoyl, n-C16:0) [cytosol] → ADP [cytosol] + H+ [cytosol] + Phosphate [cytosol] + Phosphatidylglycerol (dihexadecanoyl, n-C16:0) [periplasm]. Phosphatidylglycerol transport via ABC system (n-C16:0, periplasm), encoded by WP_007463931.1 or WP_036798409.1.
- ATP [cytosol] + H2O [cytosol] + Phosphatidylglycerol (dihexadec-9-enoyl, n-C16:1) [cytosol] → ADP [cytosol] + H+ [cytosol] + Phosphate [cytosol] + Phosphatidylglycerol (dihexadec-9-enoyl, n-C16:1) [periplasm]. Phosphatidylglycerol transport via ABC system (n-C16:1, periplasm), encoded by WP_007463931.1 or WP_036798409.1.
- ATP [cytosol] + H2O [cytosol] + Phosphatidylglycerol (dioctadecanoyl, n-C18:0) [cytosol] → ADP [cytosol] + H+ [cytosol] + Phosphate [cytosol] + Phosphatidylglycerol (dioctadecanoyl, n-C18:0) [periplasm]. Phosphatidylglycerol transport via ABC system (n-C18:0, periplasm), encoded by WP_007463931.1 or WP_036798409.1.
- ATP [cytosol] + H2O [cytosol] + Phosphatidylglycerol (dioctadec-11-enoyl, n-C18:1) [cytosol] → ADP [cytosol] + H+ [cytosol] + Phosphate [cytosol] + Phosphatidylglycerol (dioctadec-11-enoyl, n-C18:1) [periplasm]. Phosphatidylglycerol transport via ABC system (n-C18:1, periplasm), encoded by WP_007463931.1 or WP_036798409.1.
- ATP [cytosol] + H2O [cytosol] + Phosphatidylglycerophosphate (didodecanoyl, n-C12:0) [cytosol] → ADP [cytosol] + H+ [cytosol] + Phosphate [cytosol] + Phosphatidylglycerophosphate (didodecanoyl, n-C12:0) [periplasm]. Phosphatidylglycerophosphate transport via ABC system (n-C12:0, periplasm), encoded by WP_007463931.1 or WP_036798409.1.
- ATP [cytosol] + H2O [cytosol] + Phosphatidylglycerophosphate (ditetradecanoyl, n-C14:0) [cytosol] → ADP [cytosol] + H+ [cytosol] + Phosphate [cytosol] + Phosphatidylglycerophosphate (ditetradecanoyl, n-C14:0) [periplasm]. Phosphatidylglycerophosphate transport via ABC system (n-C14:0, periplasm), encoded by WP_007463931.1 or WP_036798409.1.
- ATP [cytosol] + H2O [cytosol] + Phosphatidylglycerophosphate (ditetradec-7-enoyl, n-C14:1) [cytosol] → ADP [cytosol] + H+ [cytosol] + Phosphate [cytosol] + Phosphatidylglycerophosphate (ditetradec-7-enoyl, n-C14:1) [periplasm]. Phosphatidylglycerophosphate transport via ABC system (n-C14:1, periplasm), encoded by WP_007463931.1 or WP_036798409.1.
- ATP [cytosol] + H2O [cytosol] + Phosphatidylglycerophosphate (dihexadecanoyl, n-C16:0) [cytosol] → ADP [cytosol] + H+ [cytosol] + Phosphate [cytosol] + Phosphatidylglycerophosphate (dihexadecanoyl, n-C16:0) [periplasm]. Phosphatidylglycerophosphate transport via ABC system (n-C16:0, periplasm), encoded by WP_007463931.1 or WP_036798409.1.
- ATP [cytosol] + H2O [cytosol] + Phosphatidylglycerophosphate (dihexadec-9-enoyl, n-C16:1) [cytosol] → ADP [cytosol] + H+ [cytosol] + Phosphate [cytosol] + Phosphatidylglycerophosphate (dihexadec-9-enoyl, n-C16:1) [periplasm]. Phosphatidylglycerophosphate transport via ABC system (n-C16:1, periplasm), encoded by WP_007463931.1 or WP_036798409.1.
- ATP [cytosol] + H2O [cytosol] + Phosphatidylglycerophosphate (dioctadecanoyl, n-C18:0) [cytosol] → ADP [cytosol] + H+ [cytosol] + Phosphate [cytosol] + Phosphatidylglycerophosphate (dioctadecanoyl, n-C18:0) [periplasm]. Phosphatidylglycerophosphate transport via ABC system (n-C18:0, periplasm), encoded by WP_007463931.1 or WP_036798409.1.
- ATP [cytosol] + H2O [cytosol] + Phosphatidylglycerophosphate (dioctadec-11-enoyl, n-C18:1) [cytosol] → ADP [cytosol] + H+ [cytosol] + Phosphate [cytosol] + Phosphatidylglycerophosphate (dioctadec-11-enoyl, n-C18:1) [periplasm]. Phosphatidylglycerophosphate transport via ABC system (n-C18:1, periplasm), encoded by WP_007463931.1 or WP_036798409.1.
- Sodium [periplasm] + (R)-Pantothenate [periplasm] → Sodium [cytosol] + (R)-Pantothenate [cytosol]. Pantothenate sodium symporter (periplasm), encoded by WP_007462859.1.
- H+ [periplasm] + Propionate (n-C3:0) [periplasm] → H+ [cytosol] + Propionate (n-C3:0) [cytosol]. H+/Propionate symporter (periplasm), encoded by WP_007462964.1.
- Sodium [periplasm] + Propionate (n-C3:0) [periplasm] → Sodium [cytosol] + Propionate (n-C3:0) [cytosol]. Na+/Propionate symporter (periplasm), encoded by WP_007462964.1 or WP_007463235.1.
- H+ [periplasm] + Phenylpropanoate [periplasm] ⇌ H+ [cytosol] + Phenylpropanoate [cytosol]. 3-phenylpropionate transport via proton symport, reversible (periplasm), encoded by WP_007462875.1.
- ATP [cytosol] + H2O [cytosol] + L-Proline [periplasm] → ADP [cytosol] + H+ [cytosol] + Phosphate [cytosol] + L-Proline [cytosol]. L-proline transport via ABC system (periplasm), encoded by (WP_007461919.1 and WP_007461920.1 and WP_007461922.1) or (WP_007461920.1 and WP_007461921.1 and WP_007461922.1).
- ATP [cytosol] + H2O [cytosol] + L-Prolinylglycine [periplasm] → ADP [cytosol] + H+ [cytosol] + Phosphate [cytosol] + L-Prolinylglycine [cytosol]. L-Prolinylglycine (Pro-Gly) transport via ABC system (periplasm), encoded by WP_007462039.1 and WP_007462049.1 and WP_007465565.1 and WP_007465567.1 and WP_036798494.1.
- Sodium [periplasm] + L-Proline [periplasm] → Sodium [cytosol] + L-Proline [cytosol]. Na+/Proline-L symporter (periplasm), encoded by WP_007463235.1.
- ATP [cytosol] + H2O [cytosol] + Putrescine [periplasm] → ADP [cytosol] + H+ [cytosol] + Phosphate [cytosol] + Putrescine [cytosol]. Putrescine transport via ABC system (periplasm) (EC 3.6.3.31), encoded by WP_007468582.1 or (WP_007470498.1 and WP_007470501.1 and WP_007470503.1 and WP_007470512.1).
- Sodium [periplasm] + Pyruvate [periplasm] → Sodium [cytosol] + Pyruvate [cytosol]. Pyruvate transport via sodium symport, encoded by WP_007462964.1.
- ATP [cytosol] + H2O [cytosol] + D-Ribose [periplasm] → ADP [cytosol] + H+ [cytosol] + Phosphate [cytosol] + D-Ribose [cytosol]. D-ribose transport via ABC system (periplasm) (EC 3.6.3.17), encoded by WP_007464058.1 and WP_007464060.1 and WP_007464061.1 and WP_007464064.1.
- ATP [cytosol] + H2O [cytosol] + Salmochelin-S4 [cytosol] → ADP [cytosol] + H+ [cytosol] + Phosphate [cytosol] + Salmochelin-S4 [periplasm]. Salmochelin S4 transport via ABC system periplasm, encoded by WP_036800952.1.
- Phosphoenolpyruvate [cytosol] + Salicin [periplasm] → Pyruvate [cytosol] + Salicin 6-phosphate [cytosol]. Salicin transport via PEPPyr  periplasm, no gene assigned.
- H+ [periplasm] + L-Serine [periplasm] ⇌ H+ [cytosol] + L-Serine [cytosol]. L-serine reversible transport via proton symport (periplasm), encoded by WP_007461360.1 or WP_086004417.1.
- Sodium [periplasm] + L-Serine [periplasm] → Sodium [cytosol] + L-Serine [cytosol]. L-serine via sodium symport (periplasm), encoded by WP_007469674.1.
- ATP [cytosol] + H2O [cytosol] + Spermidine [periplasm] → ADP [cytosol] + H+ [cytosol] + Phosphate [cytosol] + Spermidine [cytosol]. Spermidine transport via ABC system (periplasm) (EC 3.6.3.31), encoded by WP_007470498.1 and WP_007470501.1 and WP_007470503.1 and WP_007470512.1.
- D-tartrate [periplasm] ⇌ D-tartrate [cytosol]. D Tartrate facilitated transport periplasm, no gene assigned.
- 3 H+ [periplasm] + D-tartrate [periplasm] → 3 H+ [cytosol] + D-tartrate [cytosol]. D-tartrate transport via proton symport (3 H) (periplasm), encoded by WP_007467226.1.
- ATP [cytosol] + H2O [cytosol] + Taurine [periplasm] → ADP [cytosol] + H+ [cytosol] + Phosphate [cytosol] + Taurine [cytosol]. Taurine transport via ABC system (periplasm) (EC 3.6.3.36), no gene assigned.
- ATP [cytosol] + H2O [cytosol] + Thiamin [periplasm] → ADP [cytosol] + H+ [cytosol] + Phosphate [cytosol] + Thiamin [cytosol]. Thiamine transport via ABC system (periplasm), encoded by WP_007467588.1 and WP_007467590.1 and WP_007467591.1.
- H+ [periplasm] + Thymidine [periplasm] ⇌ H+ [cytosol] + Thymidine [cytosol]. Thymidine transport in via proton symport (periplasm), encoded by WP_007463621.1.
- Phosphoenolpyruvate [cytosol] + Trehalose [periplasm] → Pyruvate [cytosol] + Alpha,alpha'-Trehalose 6-phosphate [cytosol]. Trehalose transport via PEP:Pyr PTS (periplasm) (EC 2.7.1.69), encoded by (WP_007466533.1 and WP_007466535.1 and WP_007467122.1) or (WP_007466533.1 and WP_007466534.1 and WP_007466535.1 and WP_007467122.1).
- H+ [periplasm] + L-Tryptophan [periplasm] ⇌ H+ [cytosol] + L-Tryptophan [cytosol]. L-tryptophan reversible transport via proton symport (periplasm), encoded by WP_007470259.1.
- H+ [periplasm] + L-Tyrosine [periplasm] ⇌ H+ [cytosol] + L-Tyrosine [cytosol]. L-tyrosine reversible transport via proton symport (periplasm), encoded by WP_007462003.1.
- Urea [periplasm] ⇌ Urea [cytosol]. Urea transport via facilitate diffusion (periplasm), encoded by WP_007469353.1.
- H+ [periplasm] + Uridine [periplasm] ⇌ H+ [cytosol] + Uridine [cytosol]. Uridine transport in via proton symport (periplasm), encoded by WP_007463621.1.
- H+ [periplasm] + L-Valine [periplasm] ⇌ H+ [cytosol] + L-Valine [cytosol]. L-valine reversible transport via proton symport (periplasm), encoded by WP_007464915.1.
- H+ [periplasm] + Xanthine [periplasm] → H+ [cytosol] + Xanthine [cytosol]. Xanthine transport in via proton symport (periplasm), encoded by WP_086004406.1.
- ATP [cytosol] + H2O [cytosol] + L-Arginine [periplasm] → ADP [cytosol] + L-Arginine [cytosol] + H+ [cytosol] + Phosphate [cytosol]. L-arginine transport via ABC system (periplasm) (EC 3.6.3.21), encoded by (WP_007461072.1 and WP_007461073.1 and WP_007461075.1 and WP_083882285.1) or (WP_007467472.1 and WP_007467481.1 and WP_007467483.1 and WP_007467485.1).
- Ornithine [cytosol] + L-Arginine [periplasm] ⇌ L-Arginine [cytosol] + Ornithine [periplasm]. Arginine/ornithine antiporter (periplasm), encoded by WP_007461408.1 or WP_007465357.1.
- L-Arginine [cytosol] + H+ [periplasm] → H+ [cytosol] + L-Arginine [periplasm]. L-arginine transport out via proton antiport (cytoplasm to periplasm), encoded by WP_007466351.1.
- ATP [cytosol] + H2O [cytosol] + Ornithine [periplasm] → ADP [cytosol] + H+ [cytosol] + Ornithine [cytosol] + Phosphate [cytosol]. Ornithine transport via ABC system (periplasm) (EC 3.6.3.21), encoded by WP_007467472.1 and WP_007467481.1 and WP_007467483.1 and WP_007467485.1.
- H+ [periplasm] + Arsenate [periplasm] ⇌ Arsenate [cytosol] + H+ [cytosol]. Arsenate reversible transport via symport (periplasm), no gene assigned.
- Arsenate [cytosol] + Sodium [periplasm] → Sodium [cytosol] + Arsenate [periplasm]. Arsenate transporter via sodium antiport (periplasm), encoded by WP_007465928.1.
- ATP [cytosol] + L-Cysteine [cytosol] + H2O [cytosol] → ADP [cytosol] + H+ [cytosol] + Phosphate [cytosol] + L-Cysteine [periplasm]. L-cysteine export via ABC system (cytoplasm to periplasm) (EC 3.6.3.21), encoded by WP_007467265.1 and WP_007467267.1.
- ATP [cytosol] + H2O [cytosol] + L-Cysteine [periplasm] → ADP [cytosol] + L-Cysteine [cytosol] + H+ [cytosol] + Phosphate [cytosol]. L-cysteine uptake via ABC system (periplasm) (EC 3.6.3.21), encoded by WP_007468693.1 and WP_007468695.1 and WP_007468696.1.
- L-Cysteine [cytosol] → L-Cysteine [periplasm]. L-cysteine export via facilitated transport, encoded by WP_007466106.1 or WP_036798949.1.
- H+ [periplasm] + D Arabinose [periplasm] → H+ [cytosol] + D Arabinose [cytosol]. D-arabinose transport via proton symport (periplasm), encoded by WP_007467714.1.
- H+ [periplasm] + D Arabinose [cytosol] → H+ [cytosol] + D Arabinose [periplasm]. D-arabinose transport via proton antiport (periplasm), encoded by WP_007461262.1.
- Formate [periplasm] + H+ [periplasm] → Formate [cytosol] + H+ [cytosol]. Formate transport via proton symport (uptake only, periplasm), encoded by WP_007467427.1.
- Formate [cytosol] → Formate [periplasm]. Formate transport via diffusion (cytoplasm to periplasm), encoded by WP_007467427.1.
- Formate [cytosol] + Oxalate [periplasm] ⇌ Oxalate [cytosol] + Formate [periplasm]. Oxalate:Formate antiporter (periplasm), encoded by WP_007463691.1.
- H+ [cytosol] + Indole [cytosol] → H+ [periplasm] + Indole [periplasm]. Indole transport via proton symport, irreversible (periplasm), encoded by WP_007465639.1 or (WP_007465639.1 and WP_007465641.1) or (WP_007465639.1 and WP_007465641.1 and WP_007467671.1).
- H+ [periplasm] + Indole [periplasm] ⇌ H+ [cytosol] + Indole [cytosol]. Indole transport via proton symport, reversible (periplasm), encoded by WP_007470259.1.
- ATP [cytosol] + H2O [cytosol] + L-Lysine [periplasm] → ADP [cytosol] + H+ [cytosol] + L-Lysine [cytosol] + Phosphate [cytosol]. L-lysine transport via ABC system (periplasm) (EC 3.6.3.21), encoded by WP_007467472.1 and WP_007467481.1 and WP_007467483.1 and WP_007467485.1.
- L-Lysine [cytosol] + H+ [periplasm] → H+ [cytosol] + L-Lysine [periplasm]. L-lysine transport out via proton antiport (cytoplasm to periplasm), encoded by WP_007465858.1 or WP_007466351.1.
- H+ [periplasm] + Melibiose [periplasm] → H+ [cytosol] + Melibiose [cytosol]. Melibiose transport in via symport (periplasm), encoded by WP_007463116.1.
- Melibiose [cytosol] + H+ [periplasm] → H+ [cytosol] + Melibiose [periplasm]. Melibiose transport in via antiport (periplasm), no gene assigned.
- L-Threonine [cytosol] + H+ [periplasm] → H+ [cytosol] + L-Threonine [periplasm]. L-threonine efflux transport via proton antiport (periplasm), encoded by WP_007471048.1.
- Sodium [periplasm] + L-Threonine [periplasm] → Sodium [cytosol] + L-Threonine [cytosol]. L-threonine  via sodium symport (periplasm), encoded by WP_007469674.1.